Glycerolipid metabolism in Gordonia bronchialis DSM 43247
Subsystem of EMBL GEMs Gordonia bronchialis DSM 43247, a genome-scale metabolic model of Gordonia bronchialis DSM 43247. It holds 3 reactions and 4 genes.
The model file names no subsystems; reactions are grouped by the subsystem or pathway that their identifiers have in BiGG, VMH, KEGG or MetaCyc, so a group may be only a fragment of its pathway.

reaction | equation | compartment | EC | gene rule | PMID
Alcohol dehydrogenase  glycerol  NADP | D-Glyceraldehyde + H+ + NADPH -> Glycerol + NADP+ | cytosol | 1.1.1.72 | WP_012835676.1 | -
Dihydroxyacetone kinase | ATP + Dihydroxyacetone -> ADP + Dihydroxyacetone phosphate + H+ | cytosol | 2.7.1.29 | WP_012835875.1 | -
D-Glyceraldehyde dehydrogenase | D-Glyceraldehyde + H2O + NAD+ -> (R)-Glycerate + 2 H+ + NADH | cytosol | 1.2.1.3 | WP_012832051.1 or WP_012835503.1 | -